# Protein biosynthesis > translation initiation > Pre-Initiation Complex (PIC) module > eIF2 Met-tRNA binding factor activity > eIF2-GDP recycling complex (eIF2B) > component eIF2B-alpha

Organism: Oryza alta
Source: MapMan bin assignment (PLAZA 5.0)

Genes assigned to this bin (2):
- GWHGAZTO015143
- GWHGAZTO066986

Identifier: 17.4.1.2.3.1
Parent bin: Protein biosynthesis > translation initiation > Pre-Initiation Complex (PIC) module > eIF2 Met-tRNA binding factor activity > eIF2-GDP recycling complex (eIF2B)
